Unassigned in Shigella sonnei FDAARGOS 128
Subsystem of AGORA2 Shigella sonnei FDAARGOS 128, a genome-scale metabolic model of Shigella sonnei FDAARGOS 128, version 2.01. It holds 4 reactions and 2 genes.

1. Propanoate:CoA ligase (AMP-forming) irreversible
   ATP + H+ + Propionate → Propinol adenylate + Diphosphate  (cytosol)
   Genes: Shigella_sonnei_FDAARGOS_128__.RAST.CDS.4176

2. Propinol Adenylate:Coa Ligase (AMP-Forming) Ec:6.2.1.17 Ec:6.2.1.1
   Propinol adenylate + CoA ⇌ AMP + H+ + Propanoyl-CoA  (cytosol)
   Genes: Shigella_sonnei_FDAARGOS_128__.RAST.CDS.4176

3. Isocitrate:NADP+ Oxidoreductase (Decarboxylating) Ec:1.1.1.42
   Isocitrate + NADP+ ⇌ oxalatosuccinate(3-) + H+ + NADPH  (cytosol)
   Genes: Shigella_sonnei_FDAARGOS_128__.RAST.CDS.2615

4. Oxalosuccinate:NADP+ Oxidoreductase (Decarboxylating) Ec:1.1.1.42
   oxalatosuccinate(3-) + H+ → 2-Oxoglutarate + CO2  (cytosol)
   Genes: Shigella_sonnei_FDAARGOS_128__.RAST.CDS.2615

Genes: Shigella_sonnei_FDAARGOS_128__.RAST.CDS.2615, Shigella_sonnei_FDAARGOS_128__.RAST.CDS.4176